Valine, leucine and isoleucine degradation in Pseudoruegeria aquimaris CECT 7680
Subsystem of EMBL GEMs Pseudoruegeria aquimaris CECT 7680, a genome-scale metabolic model of Pseudoruegeria aquimaris CECT 7680. It holds 4 reactions and 2 genes.
The model file names no subsystems; reactions are grouped by the subsystem or pathway that their identifiers have in BiGG, VMH, KEGG or MetaCyc, so a group may be only a fragment of its pathway.

1. 3-hydroxyacyl-CoA dehydratase (3-hydroxyisobutyryl-CoA) (mitochondria) (ECOAH12), EC 4.2.1.17
   H2O + 2-Methylprop-2-enoyl-CoA => (S)-3-Hydroxyisobutyryl-CoA  (cytosol)

2. 2 Methylprop 2 enoyl CoA  2 Methylbut 2 enoyl CoA (ECOAH9ir), EC 4.2.1.17
   H2O + Trans-2-Methylbut-2-enoyl-CoA <=> (S)-3-Hydroxy-2-methylbutyryl-CoA  (cytosol)
   Genes: WP_085869768.1

3. 3 hydroxyacyl CoA dehydrogenase  2 Methylacetoacetyl CoA (HACD9), EC 1.1.1.35
   NAD+ + (S)-3-Hydroxy-2-methylbutyryl-CoA <=> H+ + NADH + 2-Methyl-3-acetoacetyl-CoA  (cytosol)

4. 2-Methylacetyl-CoA thiolase (MACCOAT), EC 2.3.1.9
   CoA + 2-Methyl-3-acetoacetyl-CoA => Acetyl-CoA + Propanoyl-CoA  (cytosol)
   Genes: WP_085869883.1